Organism: Aspergillus homomorphus CBS 101889. Proteins placed by automatic annotation (unreviewed entries).

Member: enoyl-CoA hydratase 2 (EC 4.2.1.119); (3R)-hydroxyacyl-CoA dehydrogenase (EC 1.1.1.n12). Genes: BO97DRAFT_388349 (A0A395I0W0)
  a (3R)-3-hydroxyacyl-CoA = a (2E)-enoyl-CoA + H2O [RHEA:26526]
  a (3R)-3-hydroxyacyl-CoA + NAD(+) = a 3-oxoacyl-CoA + NADH + H(+) [RHEA:32711]
Other members. Genes: BO97DRAFT_397499 (A0A395HM45)

Pathway: fatty acid beta-oxidation (lipid metabolism) in Aspergillus homomorphus CBS 101889.
